Disease: torsion dystonia 2
Species: Mus musculus
Database: Rat Genome Database disease ontology annotations
Description: A dystonia that initially involves the distal limbs and later involves the neck, orofacial, and craniocervical regions, and has material basis in autosomal recessive inheritance of homozygous or compound heterozygous mutation in the hippocalcin (HPCA) gene on chromosome 1p35.
Identifier: DOID:0090038
Synonyms: dystonia musculorum deformans 2; dystonia musculorum deformans type 2; DYT2; HPCA-RELATED CONDITION; torsion dystonia 2, autosomal recessive; torsion dystonia 2, autosomal recessive type
Parent terms: is a autosomal recessive disease; is a Dystonia Musculorum Deformans
Evidence codes: ISO sequence orthology

Genes annotated directly (1):
- Hpca (hippocalcin): ISO from CTD; ISO from OMIM; ISO from ClinVar PMID:25741868
